Glycogen biosynthesis in Moellerella wisconsensis ATCC 35017

Class: Glycan biosynthesis. Proteins placed by automatic annotation (unreviewed entries).

Member: starch synthase (EC 2.4.1.21). Genes: glgA (M992_2063, A0A0N0Z7V8)
  [(1->4)-alpha-D-glucosyl](n) + ADP-alpha-D-glucose = [(1->4)-alpha-D-glucosyl](n+1) + ADP + H(+) [RHEA:18189]
Other members. Genes: glgB (M992_2062, A0A0N1KI82)
